Amino sugar and nucleotide sugar metabolism in Thermoanaerobacter brockii subsp. finnii (strain ATCC 43586 / DSM 3389 / AKO-1)
Subsystem of Path2Models BMID000000141766, a genome-scale metabolic model of Thermoanaerobacter brockii subsp. finnii (strain ATCC 43586 / DSM 3389 / AKO-1). It holds 29 reactions and 31 genes.
The model assigns no subsystems; reactions are grouped by the KEGG pathway of their KEGG reaction, so a group may be only a fragment of its pathway. Arrows are two-way because the pipeline did not curate directions.

1. UDP-glucose 4-epimerase, EC 5.1.3.2
   UDP-D-glucose(2-) ⇌ UDP-alpha-D-galactose  (intracellular)
   Genes: Thebr_0622

2. UDP-glucose:alpha-D-galactose-1-phosphate uridylyltransferase, EC 2.7.7.12
   alpha-D-galactose 1-phosphate(2-) + UDP-D-glucose(2-) ⇌ alpha-D-glucose 1-phosphate(2-) + UDP-alpha-D-galactose  (intracellular)
   Genes: Thebr_0620 or Thebr_2052

3. alpha-D-Glucose 1-phosphate 1,6-phosphomutase, EC 5.4.2.10, 5.4.2.2, 5.4.2.5, 5.4.2.6, 5.4.2.8
   alpha-D-glucose 6-phosphate(2-) ⇌ alpha-D-glucose 1-phosphate(2-)  (intracellular)
   Genes: Thebr_1593

4. UTP:alpha-D-glucose-1-phosphate uridylyltransferase, EC 2.7.7.9
   H(+) + diphosphate(3-) + UDP-D-glucose(2-) ⇌ H(+) + UTP (3-) + alpha-D-glucose 1-phosphate(2-)  (intracellular)
   Genes: Thebr_1592

5. UTP:N-acetyl-alpha-D-glucosamine-1-phosphate uridylyltransferase, EC 2.7.7.23
   H(+) + diphosphate(3-) + UDP-N-acetyl-alpha-D-glucosamine(2-) ⇌ H(+) + UTP (3-) + N-acetyl-alpha-D-glucosamine 1-phosphate(2-)  (intracellular)
   Genes: Thebr_0167

6. Acetyl-CoA:D-glucosamine-1-phosphate N-acetyltransferase, EC 2.3.1.157
   H(+) + CoA + N-acetyl-alpha-D-glucosamine 1-phosphate(2-) ⇌ acetyl-CoA(4-) + alpha-D-glucosamine 1-phosphate(1-)  (intracellular)
   Genes: Thebr_0167

7. acetyl-CoA:D-glucosamine-6-phosphate N-acetyltransferase, EC 2.3.1.4
   H(+) + CoA + N-acetyl-D-glucosamine 6-phosphate ⇌ acetyl-CoA(4-) + 2-ammonio-2-deoxy-D-glucopyranose 6-phosphate(1-)  (intracellular)
   Genes: Thebr_2077

8. L-glutamine:D-fructose-6-phosphate isomerase (deaminating), EC 2.6.1.16
   L-glutamine zwitterion + beta-D-fructofuranose 6-phosphate(2-) ⇌ 2-ammonio-2-deoxy-D-glucopyranose 6-phosphate(1-) + L-glutamate  (intracellular)
   Genes: Thebr_0484 or Thebr_0779 or Thebr_1018

9. D-glucosamine-6-phosphate aminohydrolase (ketol isomerizing), EC 3.5.99.6
   H2O + 2-ammonio-2-deoxy-D-glucopyranose 6-phosphate(1-) ⇌ NH4(+) + beta-D-fructofuranose 6-phosphate(2-)  (intracellular)
   Genes: Thebr_1018 or Thebr_0779 or Thebr_0484

10. alpha-D-Glucose 6-phosphate ketol-isomerase, EC 5.3.1.9
   beta-D-fructofuranose 6-phosphate(2-) ⇌ alpha-D-glucose 6-phosphate(2-)  (intracellular)
   Genes: Thebr_0713

11. Protein-N(pai)-phosphohistidine:sugar N(pai)-phosphotransferase, EC 2.7.1.69
   2 H(+) + alpha-D-glucose 6-phosphate(2-) + Protein histidine ⇌ D-glucopyranose + Protein N(pi)-phospho-L-histidine  (intracellular)
   Genes: Thebr_1869

12. Protein-N(pai)-phosphohistidine:sugar N(pai)-phosphotransferase, EC 2.7.1.69
   2 H(+) + D-mannopyranose 6-phosphate(2-) + Protein histidine ⇌ D-mannopyranose + Protein N(pi)-phospho-L-histidine  (intracellular)
   Genes: Thebr_2112 or Thebr_2113 or Thebr_2114 or Thebr_2115

13. Protein-N(pai)-phosphohistidine:sugar N(pai)-phosphotransferase, EC 2.7.1.69
   2 H(+) + N-acetyl-beta-muramate 6-phosphate + Protein histidine ⇌ N-acetylmuramate + Protein N(pi)-phospho-L-histidine  (intracellular)
   Genes: Thebr_1869

14. Protein-N(pai)-phosphohistidine:sugar N(pai)-phosphotransferase, EC 2.7.1.69
   2 H(+) + N-acetyl-D-glucosamine 6-phosphate + Protein histidine ⇌ N-acetyl-D-glucosamine + Protein N(pi)-phospho-L-histidine  (intracellular)
   Genes: Thebr_1870

15. ATP:D-mannose 6-phosphotransferase, EC 2.7.1.1, 2.7.1.7
   H(+) + D-mannopyranose 6-phosphate(2-) + ADP ⇌ D-mannopyranose + ATP  (intracellular)
   Genes: Thebr_2112 or Thebr_2113 or Thebr_2114 or Thebr_2115

16. ATP:alpha-D-glucose 6-phosphotransferase, EC 2.7.1.1, 2.7.1.2
   H(+) + alpha-D-glucose 6-phosphate(2-) + ADP ⇌ ATP + alpha-D-glucose  (intracellular)
   Genes: Thebr_0593 or Thebr_1017 or Thebr_2201

17. Polyphosphate:D-glucose 6-phosphotransferase, EC 2.7.1.63
   an oligophosphate + alpha-D-glucose ⇌ an oligophosphate + alpha-D-glucose 6-phosphate(2-)  (intracellular)
   Genes: Thebr_0593 or Thebr_1017 or Thebr_2201

18. ATP:D-fructose 6-phosphotransferase, EC 2.7.1.1, 2.7.1.4
   H(+) + ADP + beta-D-fructofuranose 6-phosphate(2-) ⇌ beta-D-fructofuranose + ATP  (intracellular)
   Genes: Thebr_0647

19. D-mannose-6-phosphate aldose-ketose-isomerase, EC 5.3.1.8
   beta-D-fructofuranose 6-phosphate(2-) ⇌ D-mannopyranose 6-phosphate(2-)  (intracellular)
   Genes: Thebr_0765

20. D-mannose 6-phosphate 1,6-phosphomutase, EC 5.4.2.8
   alpha-D-mannose 1-phosphate(2-) ⇌ D-mannopyranose 6-phosphate(2-)  (intracellular)
   Genes: Thebr_0544 or Thebr_1593

21. N-Acetyl-D-glucosamine-6-phosphate amidohydrolase, EC 3.5.1.25
   H2O + N-acetyl-D-glucosamine 6-phosphate ⇌ acetate + 2-ammonio-2-deoxy-D-glucopyranose 6-phosphate(1-)  (intracellular)
   Genes: Thebr_2077

22. D-Glucosamine 1-phosphate 1,6-phosphomutase, EC 5.4.2.10, 5.4.2.2
   alpha-D-glucosamine 1-phosphate(1-) ⇌ 2-ammonio-2-deoxy-D-glucopyranose 6-phosphate(1-)  (intracellular)
   Genes: Thebr_0483

23. UTP:alpha-D-galactose-1-phosphate uridylyltransferase, EC 2.7.7.10
   H(+) + diphosphate(3-) + UDP-alpha-D-galactose ⇌ H(+) + UTP (3-) + alpha-D-galactose 1-phosphate(2-)  (intracellular)
   Genes: Thebr_0620 or Thebr_2052

24. ATP:D-galactose 1-phosphotransferase, EC 2.7.1.6
   H(+) + alpha-D-galactose 1-phosphate(2-) + ADP ⇌ ATP + D-galactopyranose  (intracellular)
   Genes: Thebr_0621

25. Phosphoenolpyruvate:UDP-N-acetyl-D-glucosamine 1-carboxyvinyl-transferase, EC 2.5.1.7
   UDP-N-acetyl-alpha-D-glucosamine(2-) + phosphoenolpyruvate ⇌ UDP-N-acetyl-3-O-(1-carboxylatovinyl)-alpha-D-glucosamine + phosphate  (intracellular)
   Genes: Thebr_0110 or Thebr_0836 or Thebr_2146

26. UDP-N-acetylmuramate:NADP+ oxidoreductase, EC 1.1.1.158
   H(+) + NADH(2-) + UDP-N-acetyl-3-O-(1-carboxylatovinyl)-alpha-D-glucosamine ⇌ UDP-N-acetyl-alpha-D-muramate + NAD(+)  (intracellular)
   Genes: Thebr_0682

27. UDP-N-acetylmuramate:NADP+ oxidoreductase, EC 1.1.1.158
   H(+) + UDP-N-acetyl-3-O-(1-carboxylatovinyl)-alpha-D-glucosamine + NADPH ⇌ NADP(+) + UDP-N-acetyl-alpha-D-muramate  (intracellular)
   Genes: Thebr_0682

28. GTP:alpha-D-mannose-1-phosphate guanylyltransferase, EC 2.7.7.13
   H(+) + GTP + alpha-D-mannose 1-phosphate(2-) ⇌ diphosphate(3-) + GDP-alpha-D-mannose  (intracellular)
   Genes: Thebr_0544 or Thebr_1665 or Thebr_2225

29. GDP:D-mannose-1-phosphate guanylyltransferase, EC 2.7.7.22
   H(+) + GDP-alpha-D-mannose + phosphate ⇌ H(+) + GDP(2-) + alpha-D-mannose 1-phosphate(2-)  (intracellular)
   Genes: Thebr_0544 or Thebr_1665 or Thebr_2225